Hyaluronan biosynthesis in Crypturellus undulatus

Class: Glycan biosynthesis. Proteins placed by automatic annotation (unreviewed entries).

Member: hyaluronan synthase (EC 2.4.1.212). Genes: Has2 (CRYUND_R06775, A0A7K4LYZ8)
  [hyaluronan](n) + UDP-N-acetyl-alpha-D-glucosamine = N-acetyl-beta-D-glucosaminyl-(1->4)-[hyaluronan](n) + UDP + H(+) [RHEA:20465]
  N-acetyl-beta-D-glucosaminyl-(1->4)-[hyaluronan](n) + UDP-alpha-D-glucuronate = [hyaluronan](n+1) + UDP + H(+) [RHEA:12528]
